Phytohormone action > gibberellin > transport
Vaccinium macrocarpon, MapMan bin assignment (PLAZA 5.0)

Identifier: 11.6.4
Parent bin: Phytohormone action > gibberellin
Child terms with annotated genes: Phytohormone action > gibberellin > transport > multi-functional transporter (NPF3.1) (1)

Phytohormone action > gibberellin > transport > multi-functional transporter (NPF3.1) (1):
vmacro10551
